MapMan bin: Chromatin organisation > post-translational histone modification > histone phosphorylation
Species: Triticum aestivum
Database: MapMan bin assignment (PLAZA 5.0)
Identifier: 12.3.5
Parent bin: Chromatin organisation > post-translational histone modification
Child terms with annotated genes: Chromatin organisation > post-translational histone modification > histone phosphorylation > protein kinase (AURORA) (9); Chromatin organisation > post-translational histone modification > histone phosphorylation > protein kinase (MLK) (23); Chromatin organisation > post-translational histone modification > histone phosphorylation > protein kinase (Haspin) (3)

Chromatin organisation > post-translational histone modification > histone phosphorylation > protein kinase (AURORA) (9):
- LOC123060377 (serine/threonine-protein kinase Aurora-2)
- LOC123061066 (serine/threonine-protein kinase Aurora-3)
- LOC123068906 (serine/threonine-protein kinase Aurora-2)
- LOC123077434 (serine/threonine-protein kinase Aurora-2)
- LOC123105132 (serine/threonine-protein kinase Aurora-3)
- LOC123113424 (serine/threonine-protein kinase Aurora-3)
- LOC123122938 (serine/threonine-protein kinase Aurora-3)
- LOC123138152 (serine/threonine-protein kinase Aurora-3)
- LOC123182485 (serine/threonine-protein kinase Aurora-3)

Chromatin organisation > post-translational histone modification > histone phosphorylation > protein kinase (MLK) (23):
- LOC123041516 (casein kinase 1-like protein HD16)
- LOC123044881 (casein kinase 1-like protein HD16)
- LOC123052707 (casein kinase 1-like protein HD16)
- LOC123060585 (casein kinase 1-like protein HD16)
- LOC123061940 (casein kinase 1-like protein HD16)
- LOC123062204 (casein kinase 1-like protein HD16)
- LOC123069191 (casein kinase 1-like protein HD16)
- LOC123070632 (casein kinase 1-like protein HD16)
- LOC123070941 (casein kinase 1-like protein HD16)
- LOC123079044 (casein kinase 1-like protein HD16)
- LOC123079325 (casein kinase 1-like protein HD16)
- LOC123101901 (casein kinase 1-like protein HD16)
- LOC123105362 (casein kinase 1-like protein HD16)
- LOC123110028 (casein kinase 1-like protein HD16)
- LOC123113630 (casein kinase 1-like protein HD16)
- LOC123115563 (casein kinase 1-like protein HD16)
- LOC123119005 (casein kinase 1-like protein HD16)
- LOC123123144 (casein kinase 1-like protein HD16)
- LOC123123153 (casein kinase 1-like protein HD16)
- LOC123180803 (casein kinase 1-like protein HD16)
- LOC123188616 (casein kinase 1-like protein HD16)
- LOC543431 (casein kinase 1-like protein HD16)
- TraesCS5B03G1067600

Chromatin organisation > post-translational histone modification > histone phosphorylation > protein kinase (Haspin) (3):
- LOC123044046 (serine/threonine-protein kinase haspin homolog)
- LOC123051925 (serine/threonine-protein kinase haspin homolog)
- LOC123187803 (serine/threonine-protein kinase haspin homolog)
